D-alanine biosynthesis in Clostridium isatidis

Class: Amino-acid biosynthesis. Proteins placed by automatic annotation (unreviewed entries).

Sub-pathway: D-alanine from L-alanine
Step 1 of 1: alanine racemase (EC 5.1.1.1). Genes: BEN51_09595 (A0A343JDW7)
  L-alanine = D-alanine [RHEA:20249]
